Amino acid metabolism

Organism: Vicia faba var. faba
Source: Plant Reactome R-VFA-2744343; GO: amino acid metabolic process (GO:0006520)

Inferred computationally, by protein orthology, from the curated rice pathway; names of forms and residue numbers follow that pathway's proteins.

Parent pathway: Metabolism and regulation
Sub-pathways:
- Citrulline-nitric oxide cycle
- Methionine salvage pathway
- S-adenosyl-L-methionine cycle
- S-methylmethionine cycle
- Amino acid biosynthesis
- Amino acid catabolism

Members (sub-pathways included) (271): Vfaba.Hedin2.R1.1g019320, Vfaba.Hedin2.R1.1g020320, Vfaba.Hedin2.R1.1g062240, Vfaba.Hedin2.R1.1g086560, Vfaba.Hedin2.R1.1g087640, Vfaba.Hedin2.R1.1g091160, Vfaba.Hedin2.R1.1g116280, Vfaba.Hedin2.R1.1g117800, Vfaba.Hedin2.R1.1g118480, Vfaba.Hedin2.R1.1g121000, Vfaba.Hedin2.R1.1g128240, Vfaba.Hedin2.R1.1g128360, Vfaba.Hedin2.R1.1g157120, Vfaba.Hedin2.R1.1g171800, Vfaba.Hedin2.R1.1g172000, Vfaba.Hedin2.R1.1g178600, Vfaba.Hedin2.R1.1g182360, Vfaba.Hedin2.R1.1g184520, Vfaba.Hedin2.R1.1g186400, Vfaba.Hedin2.R1.1g192320, Vfaba.Hedin2.R1.1g206080, Vfaba.Hedin2.R1.1g213960, Vfaba.Hedin2.R1.1g226920, Vfaba.Hedin2.R1.1g233560, Vfaba.Hedin2.R1.1g236160, Vfaba.Hedin2.R1.1g236320, Vfaba.Hedin2.R1.1g254080, Vfaba.Hedin2.R1.1g265840, Vfaba.Hedin2.R1.1g265880, Vfaba.Hedin2.R1.1g269680, Vfaba.Hedin2.R1.1g274640, Vfaba.Hedin2.R1.1g280040, Vfaba.Hedin2.R1.1g280080, Vfaba.Hedin2.R1.1g288040, Vfaba.Hedin2.R1.1g298400, Vfaba.Hedin2.R1.1g301400, Vfaba.Hedin2.R1.1g303080, Vfaba.Hedin2.R1.1g319160, Vfaba.Hedin2.R1.1g326800, Vfaba.Hedin2.R1.1g337320, Vfaba.Hedin2.R1.1g337640, Vfaba.Hedin2.R1.1g340440, Vfaba.Hedin2.R1.1g350320, Vfaba.Hedin2.R1.1g350360, Vfaba.Hedin2.R1.1g352400, Vfaba.Hedin2.R1.1g353200, Vfaba.Hedin2.R1.1g353520, Vfaba.Hedin2.R1.1g359360, Vfaba.Hedin2.R1.1g361400, Vfaba.Hedin2.R1.1g361480, Vfaba.Hedin2.R1.1g373800, Vfaba.Hedin2.R1.1g374920, Vfaba.Hedin2.R1.1g375040, Vfaba.Hedin2.R1.1g375280, Vfaba.Hedin2.R1.1g375840, Vfaba.Hedin2.R1.1g375880, Vfaba.Hedin2.R1.1g375920, Vfaba.Hedin2.R1.1g377400, Vfaba.Hedin2.R1.1g394960, Vfaba.Hedin2.R1.1g405640, Vfaba.Hedin2.R1.1g407840, Vfaba.Hedin2.R1.1g408040, Vfaba.Hedin2.R1.1g412960, Vfaba.Hedin2.R1.1g438120, Vfaba.Hedin2.R1.1g438480, Vfaba.Hedin2.R1.1g445160, Vfaba.Hedin2.R1.1g454960, Vfaba.Hedin2.R1.1g456520, Vfaba.Hedin2.R1.1g456640, Vfaba.Hedin2.R1.1g470480, Vfaba.Hedin2.R1.1g480040, Vfaba.Hedin2.R1.1g480080, Vfaba.Hedin2.R1.1g483480, Vfaba.Hedin2.R1.1g485880, Vfaba.Hedin2.R1.1g488440, Vfaba.Hedin2.R1.1g492680, Vfaba.Hedin2.R1.1g493520, Vfaba.Hedin2.R1.1g494320, Vfaba.Hedin2.R1.2g004600, Vfaba.Hedin2.R1.2g018160, Vfaba.Hedin2.R1.2g019920, Vfaba.Hedin2.R1.2g035040, Vfaba.Hedin2.R1.2g040120, Vfaba.Hedin2.R1.2g041120, Vfaba.Hedin2.R1.2g069880, Vfaba.Hedin2.R1.2g076320, Vfaba.Hedin2.R1.2g077680, Vfaba.Hedin2.R1.2g083080, Vfaba.Hedin2.R1.2g091320, Vfaba.Hedin2.R1.2g093640, Vfaba.Hedin2.R1.2g095800, Vfaba.Hedin2.R1.2g096320, Vfaba.Hedin2.R1.2g100240, Vfaba.Hedin2.R1.2g108120, Vfaba.Hedin2.R1.2g108560, Vfaba.Hedin2.R1.2g112920, Vfaba.Hedin2.R1.2g117360, Vfaba.Hedin2.R1.2g127680, Vfaba.Hedin2.R1.2g127720, Vfaba.Hedin2.R1.2g127760, Vfaba.Hedin2.R1.2g127800, Vfaba.Hedin2.R1.2g127840, Vfaba.Hedin2.R1.2g127880, Vfaba.Hedin2.R1.2g129920, Vfaba.Hedin2.R1.2g145960, Vfaba.Hedin2.R1.2g149440, Vfaba.Hedin2.R1.2g164280, Vfaba.Hedin2.R1.2g167840, Vfaba.Hedin2.R1.2g167920, Vfaba.Hedin2.R1.2g172560, Vfaba.Hedin2.R1.2g172720, Vfaba.Hedin2.R1.2g179800, Vfaba.Hedin2.R1.2g188640, Vfaba.Hedin2.R1.2g193240, Vfaba.Hedin2.R1.2g199760, Vfaba.Hedin2.R1.2g201080, Vfaba.Hedin2.R1.2g207000, Vfaba.Hedin2.R1.2g219600, Vfaba.Hedin2.R1.2g220560, Vfaba.Hedin2.R1.2g239200, Vfaba.Hedin2.R1.2g239640, Vfaba.Hedin2.R1.2g240560, Vfaba.Hedin2.R1.2g240840, Vfaba.Hedin2.R1.2g245560, Vfaba.Hedin2.R1.2g252080, Vfaba.Hedin2.R1.2g252120, Vfaba.Hedin2.R1.2g252160, Vfaba.Hedin2.R1.2g252200, Vfaba.Hedin2.R1.2g264320, Vfaba.Hedin2.R1.2g267360, Vfaba.Hedin2.R1.2g275040, Vfaba.Hedin2.R1.2g276720, Vfaba.Hedin2.R1.3g002760, Vfaba.Hedin2.R1.3g006040, Vfaba.Hedin2.R1.3g008640, Vfaba.Hedin2.R1.3g015040, Vfaba.Hedin2.R1.3g045000, Vfaba.Hedin2.R1.3g048680, Vfaba.Hedin2.R1.3g048960, Vfaba.Hedin2.R1.3g054400, Vfaba.Hedin2.R1.3g067400, Vfaba.Hedin2.R1.3g078000, Vfaba.Hedin2.R1.3g079880, Vfaba.Hedin2.R1.3g079960, Vfaba.Hedin2.R1.3g092600, Vfaba.Hedin2.R1.3g094560, Vfaba.Hedin2.R1.3g120840, Vfaba.Hedin2.R1.3g137760, Vfaba.Hedin2.R1.3g140440, Vfaba.Hedin2.R1.3g143200, Vfaba.Hedin2.R1.3g145720, Vfaba.Hedin2.R1.3g146240, Vfaba.Hedin2.R1.3g146280, Vfaba.Hedin2.R1.3g180280, Vfaba.Hedin2.R1.3g181200, Vfaba.Hedin2.R1.3g181560, Vfaba.Hedin2.R1.3g193880, Vfaba.Hedin2.R1.3g200400, Vfaba.Hedin2.R1.3g207600, Vfaba.Hedin2.R1.3g207640, Vfaba.Hedin2.R1.3g212400, Vfaba.Hedin2.R1.3g222080, Vfaba.Hedin2.R1.3g222120, Vfaba.Hedin2.R1.3g222160, Vfaba.Hedin2.R1.3g234400, Vfaba.Hedin2.R1.4g007280, Vfaba.Hedin2.R1.4g012960, Vfaba.Hedin2.R1.4g015040, Vfaba.Hedin2.R1.4g029160, Vfaba.Hedin2.R1.4g035920, Vfaba.Hedin2.R1.4g036000, Vfaba.Hedin2.R1.4g036040, Vfaba.Hedin2.R1.4g041360, Vfaba.Hedin2.R1.4g045400, Vfaba.Hedin2.R1.4g047200, Vfaba.Hedin2.R1.4g058400, Vfaba.Hedin2.R1.4g081120, Vfaba.Hedin2.R1.4g100600, Vfaba.Hedin2.R1.4g100680, Vfaba.Hedin2.R1.4g103520, Vfaba.Hedin2.R1.4g103600, Vfaba.Hedin2.R1.4g109280, Vfaba.Hedin2.R1.4g115400, Vfaba.Hedin2.R1.4g118640, Vfaba.Hedin2.R1.4g119280, Vfaba.Hedin2.R1.4g128680, Vfaba.Hedin2.R1.4g131560, Vfaba.Hedin2.R1.4g135320, Vfaba.Hedin2.R1.4g138360, Vfaba.Hedin2.R1.4g148960, Vfaba.Hedin2.R1.4g150200, Vfaba.Hedin2.R1.4g157520, Vfaba.Hedin2.R1.4g158880, Vfaba.Hedin2.R1.4g162040, Vfaba.Hedin2.R1.4g186200, Vfaba.Hedin2.R1.4g186640, Vfaba.Hedin2.R1.4g194200, Vfaba.Hedin2.R1.4g204320, Vfaba.Hedin2.R1.4g204360, Vfaba.Hedin2.R1.4g209240, Vfaba.Hedin2.R1.4g232720, Vfaba.Hedin2.R1.4g235560, Vfaba.Hedin2.R1.5g013640, Vfaba.Hedin2.R1.5g023720, Vfaba.Hedin2.R1.5g025160, Vfaba.Hedin2.R1.5g026080, Vfaba.Hedin2.R1.5g034520, Vfaba.Hedin2.R1.5g038640, Vfaba.Hedin2.R1.5g046440, Vfaba.Hedin2.R1.5g050000, Vfaba.Hedin2.R1.5g051640, Vfaba.Hedin2.R1.5g062040, Vfaba.Hedin2.R1.5g070640, Vfaba.Hedin2.R1.5g082360, Vfaba.Hedin2.R1.5g084520, Vfaba.Hedin2.R1.5g090400, Vfaba.Hedin2.R1.5g101040, Vfaba.Hedin2.R1.5g101640, Vfaba.Hedin2.R1.5g118880, Vfaba.Hedin2.R1.5g121200, Vfaba.Hedin2.R1.5g128880, Vfaba.Hedin2.R1.5g141880, Vfaba.Hedin2.R1.5g165360, Vfaba.Hedin2.R1.5g169520, Vfaba.Hedin2.R1.5g173240, Vfaba.Hedin2.R1.5g185160, Vfaba.Hedin2.R1.6g001600, Vfaba.Hedin2.R1.6g004320, Vfaba.Hedin2.R1.6g028080, Vfaba.Hedin2.R1.6g046720, Vfaba.Hedin2.R1.6g065320, Vfaba.Hedin2.R1.6g065600, Vfaba.Hedin2.R1.6g070160, Vfaba.Hedin2.R1.6g074160, Vfaba.Hedin2.R1.6g080760, Vfaba.Hedin2.R1.6g088200, Vfaba.Hedin2.R1.6g091000, Vfaba.Hedin2.R1.6g100960, Vfaba.Hedin2.R1.6g101920, Vfaba.Hedin2.R1.6g103960, Vfaba.Hedin2.R1.6g104080, Vfaba.Hedin2.R1.6g109320, Vfaba.Hedin2.R1.6g129040, Vfaba.Hedin2.R1.6g129080, Vfaba.Hedin2.R1.6g140840, Vfaba.Hedin2.R1.6g149040, Vfaba.Hedin2.R1.6g151360, Vfaba.Hedin2.R1.6g183280, Vfaba.Hedin2.R1.6g183320, Vfaba.Hedin2.R1.6g183400, Vfaba.Hedin2.R1.6g183520, Vfaba.Hedin2.R1.6g193000, Vfaba.Hedin2.R1.6g195280, Vfaba.Hedin2.R1.Ung017840, Vfaba.Hedin2.R1.Ung021560, Vfaba.Hedin2.R1.Ung024080, Vfaba.Hedin2.R1.Ung027800, Vfaba.Hedin2.R1.Ung028840, Vfaba.Hedin2.R1.Ung036880, Vfaba.Hedin2.R1.Ung047720, Vfaba.Hedin2.R1.Ung062440, Vfaba.Hedin2.R1.Ung069320, Vfaba.Hedin2.R1.Ung070120, Vfaba.Hedin2.R1.Ung072080, Vfaba.Hedin2.R1.Ung074560, Vfaba.Hedin2.R1.Ung077640, Vfaba.Hedin2.R1.Ung081080, Vfaba.Hedin2.R1.Ung106760, Vfaba.Hedin2.R1.Ung108080, Vfaba.Hedin2.R1.Ung110520, Vfaba.Hedin2.R1.Ung112120